Organism: Actinacidiphila reveromycinica. Proteins placed by automatic annotation (unreviewed entries).

Sub-pathway: GDP-L-fucose from GDP-alpha-D-mannose
Step 2 of 2: GDP-L-fucose synthase (EC 1.1.1.271). Genes: fcl (RVR_2616, A0A7U3UMM7)
  GDP-beta-L-fucose + NADP(+) = GDP-4-dehydro-alpha-D-rhamnose + NADPH + H(+) [RHEA:18885]

Pathway: GDP-L-fucose biosynthesis via de novo pathway (nucleotide-sugar biosynthesis) in Actinacidiphila reveromycinica.
